Hexose metabolism in Rubellimicrobium roseum

Class: Carbohydrate metabolism. Proteins placed by automatic annotation (unreviewed entries).

Member: aldose 1-epimerase (EC 5.1.3.3). Genes: FHG71_04245 (A0A5C4NGB9)
  alpha-D-glucose = beta-D-glucose [RHEA:10264]
